# Fluticasone furoate Action Pathway (SMP0126248)

Organism: Homo sapiens
Category: Drug Action

## Description
Fluticasone furoate is a synthetic trifluorinated corticosteroid that can be used as maintenance treatment for asthma and/or chronic obstructive pulmonary disease (COPD). This drug is also available as a nasal spray to manage the symptoms of allergic rhinitis. Fluticasone furoate has been shown in vitro to exhibit a binding affinity for the human glucocorticoid receptor that is approximately 29.9 times that of dexamethasone and 1.7 times that of fluticasone propionate. As this molecule is a glucocorticoid, its mechanism of action is that of the glucocorticoid response element (GRE) of influencing COX-2/prostaglandin G/H synthase 2 suppression and lipocortin/annexin induction. By binding to the glucocorticoid receptor, it influences transcription factors AP-1 and NF-kB to block the transcription of COX-2/prostaglandin G/H synthase 2 which reduces the amount of prostanoids being produced from arachidonic acid. Prostanoids such as PGI2 and thromboxane A2 influence the effects of inflammation through vasoconstriction/dilation, pain sensitivity, and platelet aggregation. Fluticasone furoate also affects the promoter of annexin-1, an important inflammatory protein as it affects leukocytes and blocks phospholipase A2 which reduces the amount of arachidonic acid being cleaved from the phospholipid bilayer. Reducing the amount of arachidonic acid formed further decreases the concentrations of prostanoids mentioned calming inflammation.

## Reactions among these elements
1. Arachidonic acid + 2 Oxygen => Prostaglandin G2; catalyst: Prostaglandin G/H synthase 1 (PTGS1), Prostaglandin G/H synthase 2 (PTGS2)
2. Prostaglandin G2 => Prostaglandin H2 + Water; catalyst: Prostaglandin G/H synthase 1 (PTGS1), Prostaglandin G/H synthase 2 (PTGS2)
3. Prostaglandin H2 => Prostaglandin F2a; catalyst: Aldo-keto reductase family 1 member C3 (AKR1C3)
4. Prostaglandin H2 => Thromboxane A2; catalyst: Thromboxane-A synthase  (TBXAS1)
5. Prostaglandin H2 => Prostaglandin I2; catalyst: Prostacyclin synthase (PTGIS)
6. Prostaglandin H2 => Prostaglandin E2; catalyst: Prostaglandin E synthase (PTGES)
7. Prostaglandin E2 + NADPH => Prostaglandin F2a + NADP; catalyst: Carbonyl reductase [NADPH] 1 (CBR1)
8. Prostaglandin H2 => Prostaglandin D2; catalyst: Prostaglandin-H2 D-isomerase (PTGDS)
9. Prostaglandin D2 + NADPH => 11-Epi-PGF2a + NADP; catalyst: Aldo-keto reductase family 1 member C3 (AKR1C3)
10. Arachidonic acid => Prostaglandin G2; catalyst: Prostaglandin G/H synthase 1 (PTGS1), Prostaglandin G/H synthase 2 (PTGS2)
11. Arachidonic acid => Prostaglandin H2; catalyst: Prostaglandin G/H synthase 1 (PTGS1), Prostaglandin G/H synthase 2 (PTGS2)

## Proteins
Glucocorticoid receptor (NR3C1, P04150); Transcription factor AP-1 (JUN, P05412); Prostaglandin G/H synthase 2 (PTGS2, P35354); Annexin A1 (ANXA1, P04083); Cytosolic phospholipase A2 (PLA2G4A, P47712); ATP-binding cassette sub-family A member 1 (ABCA1, O95477); Prostaglandin G/H synthase 1 (PTGS1, P23219); Thromboxane-A synthase (TBXAS1, P24557); Prostacyclin synthase (PTGIS, Q16647); Prostaglandin E synthase (PTGES, O14684); Prostaglandin-H2 D-isomerase (PTGDS, P41222); Aldo-keto reductase family 1 member C3 (AKR1C3, P42330); Carbonyl reductase [NADPH] 1 (CBR1, P16152); Heat shock protein HSP 90-alpha (HSP90AA1, P07900); Heat shock 70 kDa protein 1A/1B (HSPA1A, P08107); Peptidyl-prolyl cis-trans isomerase FKBP4 (FKBP4, Q02790); Phospholipase A2 (PLA2G1B, P04054)

## Genes in the diagram
NFKB1

## Compounds and other labels in the diagram
11-Epi-PGF2a; Acceptor; Activation; Arachidonic acid; Calcium; Glutathione; Inhibition; Linoleic acid; LysoPC(18:0/0:0); NADP; NADPH; Oxygen; PC(18:0/20:4(5Z,8Z,11Z,14Z)); Promoter; Prostaglandin D2; Prostaglandin E2; Prostaglandin F2a; Prostaglandin G2; Prostaglandin H2; Prostaglandin I2; Protein; Reduced acceptor; Thromboxane A2; Translocates; Water

## References
PMID 29126136, PMID 2287791, PMID 2287792, PMID 28587510, PMID 23184737, PMID 23578031, PMID 2512924, PMID 1907252, PMID 1734857, PMID 8181472, PMID 8473346, PMID 1380156, PMID 1714723, PMID 1730669, PMID 7925341, PMID 8185632, PMID 11281454